Organism: Glycomyces paridis. Proteins placed by automatic annotation (unreviewed entries).

Other members. Genes: pafA (E9998_18685, A0A4S8P785), pup (E9998_18670, A0A4S8P955), prcB (E9998_18675, A0A4V4HNI1)

Pathway: proteasomal Pup-dependent pathway (protein degradation) in Glycomyces paridis.
